Organism: Amborella trichopoda
Source: PlantRegMap
Method: promoter scan with the factor's binding motif, no further support

Genes with the motif in their promoter (158):
evm_27.TU.AmTr_v1.0_scaffold00001.559, evm_27.TU.AmTr_v1.0_scaffold00001.572, evm_27.TU.AmTr_v1.0_scaffold00002.122, evm_27.TU.AmTr_v1.0_scaffold00003.454, evm_27.TU.AmTr_v1.0_scaffold00003.95, evm_27.TU.AmTr_v1.0_scaffold00004.173, evm_27.TU.AmTr_v1.0_scaffold00004.238, evm_27.TU.AmTr_v1.0_scaffold00005.252, evm_27.TU.AmTr_v1.0_scaffold00006.211, evm_27.TU.AmTr_v1.0_scaffold00007.129, evm_27.TU.AmTr_v1.0_scaffold00007.347, evm_27.TU.AmTr_v1.0_scaffold00008.144, evm_27.TU.AmTr_v1.0_scaffold00008.230, evm_27.TU.AmTr_v1.0_scaffold00008.62, evm_27.TU.AmTr_v1.0_scaffold00010.211, evm_27.TU.AmTr_v1.0_scaffold00010.62, evm_27.TU.AmTr_v1.0_scaffold00010.78, evm_27.TU.AmTr_v1.0_scaffold00011.150, evm_27.TU.AmTr_v1.0_scaffold00013.157, evm_27.TU.AmTr_v1.0_scaffold00016.229, evm_27.TU.AmTr_v1.0_scaffold00017.260, evm_27.TU.AmTr_v1.0_scaffold00018.141, evm_27.TU.AmTr_v1.0_scaffold00018.146, evm_27.TU.AmTr_v1.0_scaffold00018.33, evm_27.TU.AmTr_v1.0_scaffold00019.22,
evm_27.TU.AmTr_v1.0_scaffold00019.258, evm_27.TU.AmTr_v1.0_scaffold00019.392, evm_27.TU.AmTr_v1.0_scaffold00021.155, evm_27.TU.AmTr_v1.0_scaffold00021.99, evm_27.TU.AmTr_v1.0_scaffold00022.85, evm_27.TU.AmTr_v1.0_scaffold00022.90, evm_27.TU.AmTr_v1.0_scaffold00023.11, evm_27.TU.AmTr_v1.0_scaffold00023.244, evm_27.TU.AmTr_v1.0_scaffold00023.245, evm_27.TU.AmTr_v1.0_scaffold00023.26, evm_27.TU.AmTr_v1.0_scaffold00024.210, evm_27.TU.AmTr_v1.0_scaffold00024.339, evm_27.TU.AmTr_v1.0_scaffold00024.343, evm_27.TU.AmTr_v1.0_scaffold00024.50, evm_27.TU.AmTr_v1.0_scaffold00024.56, evm_27.TU.AmTr_v1.0_scaffold00027.9, evm_27.TU.AmTr_v1.0_scaffold00029.166, evm_27.TU.AmTr_v1.0_scaffold00030.10, evm_27.TU.AmTr_v1.0_scaffold00030.153, evm_27.TU.AmTr_v1.0_scaffold00030.31, evm_27.TU.AmTr_v1.0_scaffold00031.13, evm_27.TU.AmTr_v1.0_scaffold00031.14, evm_27.TU.AmTr_v1.0_scaffold00031.55, evm_27.TU.AmTr_v1.0_scaffold00031.6, evm_27.TU.AmTr_v1.0_scaffold00032.230,
evm_27.TU.AmTr_v1.0_scaffold00032.34, evm_27.TU.AmTr_v1.0_scaffold00034.82, evm_27.TU.AmTr_v1.0_scaffold00035.36, evm_27.TU.AmTr_v1.0_scaffold00036.26, evm_27.TU.AmTr_v1.0_scaffold00037.108, evm_27.TU.AmTr_v1.0_scaffold00037.33, evm_27.TU.AmTr_v1.0_scaffold00038.169, evm_27.TU.AmTr_v1.0_scaffold00038.227, evm_27.TU.AmTr_v1.0_scaffold00039.222, evm_27.TU.AmTr_v1.0_scaffold00039.35, evm_27.TU.AmTr_v1.0_scaffold00041.132, evm_27.TU.AmTr_v1.0_scaffold00041.169, evm_27.TU.AmTr_v1.0_scaffold00041.220, evm_27.TU.AmTr_v1.0_scaffold00041.233, evm_27.TU.AmTr_v1.0_scaffold00042.54, evm_27.TU.AmTr_v1.0_scaffold00043.25, evm_27.TU.AmTr_v1.0_scaffold00043.84, evm_27.TU.AmTr_v1.0_scaffold00044.196, evm_27.TU.AmTr_v1.0_scaffold00044.83, evm_27.TU.AmTr_v1.0_scaffold00044.91, evm_27.TU.AmTr_v1.0_scaffold00045.271, evm_27.TU.AmTr_v1.0_scaffold00046.74, evm_27.TU.AmTr_v1.0_scaffold00046.75, evm_27.TU.AmTr_v1.0_scaffold00046.92, evm_27.TU.AmTr_v1.0_scaffold00048.83,
evm_27.TU.AmTr_v1.0_scaffold00049.143, evm_27.TU.AmTr_v1.0_scaffold00049.155, evm_27.TU.AmTr_v1.0_scaffold00049.28, evm_27.TU.AmTr_v1.0_scaffold00050.34, evm_27.TU.AmTr_v1.0_scaffold00051.42, evm_27.TU.AmTr_v1.0_scaffold00052.10, evm_27.TU.AmTr_v1.0_scaffold00055.77, evm_27.TU.AmTr_v1.0_scaffold00056.87, evm_27.TU.AmTr_v1.0_scaffold00057.59, evm_27.TU.AmTr_v1.0_scaffold00060.160, evm_27.TU.AmTr_v1.0_scaffold00060.172, evm_27.TU.AmTr_v1.0_scaffold00060.48, evm_27.TU.AmTr_v1.0_scaffold00061.133, evm_27.TU.AmTr_v1.0_scaffold00061.246, evm_27.TU.AmTr_v1.0_scaffold00061.269, evm_27.TU.AmTr_v1.0_scaffold00062.118, evm_27.TU.AmTr_v1.0_scaffold00063.31, evm_27.TU.AmTr_v1.0_scaffold00063.97, evm_27.TU.AmTr_v1.0_scaffold00065.63, evm_27.TU.AmTr_v1.0_scaffold00066.139, evm_27.TU.AmTr_v1.0_scaffold00068.63, evm_27.TU.AmTr_v1.0_scaffold00069.218, evm_27.TU.AmTr_v1.0_scaffold00072.32, evm_27.TU.AmTr_v1.0_scaffold00074.51, evm_27.TU.AmTr_v1.0_scaffold00076.39,
evm_27.TU.AmTr_v1.0_scaffold00076.71, evm_27.TU.AmTr_v1.0_scaffold00077.42, evm_27.TU.AmTr_v1.0_scaffold00078.167, evm_27.TU.AmTr_v1.0_scaffold00079.21, evm_27.TU.AmTr_v1.0_scaffold00079.23, evm_27.TU.AmTr_v1.0_scaffold00080.34, evm_27.TU.AmTr_v1.0_scaffold00086.32, evm_27.TU.AmTr_v1.0_scaffold00088.51, evm_27.TU.AmTr_v1.0_scaffold00090.21, evm_27.TU.AmTr_v1.0_scaffold00090.66, evm_27.TU.AmTr_v1.0_scaffold00090.74, evm_27.TU.AmTr_v1.0_scaffold00092.4, evm_27.TU.AmTr_v1.0_scaffold00093.47, evm_27.TU.AmTr_v1.0_scaffold00095.86, evm_27.TU.AmTr_v1.0_scaffold00096.101, evm_27.TU.AmTr_v1.0_scaffold00096.11, evm_27.TU.AmTr_v1.0_scaffold00098.54, evm_27.TU.AmTr_v1.0_scaffold00099.69, evm_27.TU.AmTr_v1.0_scaffold00099.93, evm_27.TU.AmTr_v1.0_scaffold00100.8, evm_27.TU.AmTr_v1.0_scaffold00100.9, evm_27.TU.AmTr_v1.0_scaffold00101.35, evm_27.TU.AmTr_v1.0_scaffold00103.108, evm_27.TU.AmTr_v1.0_scaffold00105.40, evm_27.TU.AmTr_v1.0_scaffold00106.109,
evm_27.TU.AmTr_v1.0_scaffold00108.24, evm_27.TU.AmTr_v1.0_scaffold00109.19, evm_27.TU.AmTr_v1.0_scaffold00110.76, evm_27.TU.AmTr_v1.0_scaffold00111.124, evm_27.TU.AmTr_v1.0_scaffold00112.38, evm_27.TU.AmTr_v1.0_scaffold00118.18, evm_27.TU.AmTr_v1.0_scaffold00126.51, evm_27.TU.AmTr_v1.0_scaffold00129.13, evm_27.TU.AmTr_v1.0_scaffold00129.77, evm_27.TU.AmTr_v1.0_scaffold00130.53, evm_27.TU.AmTr_v1.0_scaffold00133.24, evm_27.TU.AmTr_v1.0_scaffold00134.16, evm_27.TU.AmTr_v1.0_scaffold00137.57, evm_27.TU.AmTr_v1.0_scaffold00146.59, evm_27.TU.AmTr_v1.0_scaffold00147.35, evm_27.TU.AmTr_v1.0_scaffold00147.54, evm_27.TU.AmTr_v1.0_scaffold00147.55, evm_27.TU.AmTr_v1.0_scaffold00152.26, evm_27.TU.AmTr_v1.0_scaffold00164.22, evm_27.TU.AmTr_v1.0_scaffold00171.51, evm_27.TU.AmTr_v1.0_scaffold00175.17, evm_27.TU.AmTr_v1.0_scaffold00178.4, evm_27.TU.AmTr_v1.0_scaffold00179.10, evm_27.TU.AmTr_v1.0_scaffold00203.4, evm_27.TU.AmTr_v1.0_scaffold00218.1,
evm_27.TU.AmTr_v1.0_scaffold00267.2, evm_27.TU.AmTr_v1.0_scaffold00442.1, evm_27.TU.AmTr_v1.0_scaffold00760.1, evm_27.TU.AmTr_v1.0_scaffold01067.1, evm_27.TU.AmTr_v1.0_scaffold01191.1, evm_27.TU.AmTr_v1.0_scaffold01696.1, evm_27.TU.AmTr_v1.0_scaffold02769.1, evm_27.TU.AmTr_v1.0_scaffold03469.2

Regulon: evm_27.TU.AmTr_v1.0_scaffold00016.128 targets
